A KEGG organism pathway
Organism: Methanosarcina mangrovi (Prokaryotes > Archaea > Methanobacteriota > Methanosarcina)
Derived from the reference map by orthology, which does not show that the pathway is active here.
Only part of this genome's gene assignments is listed here.

## Reactions
D-Ribose 5-phosphate + D-Glyceraldehyde 3-phosphate + L-Glutamine => Pyridoxal phosphate. D-Ribose 5-phosphate + D-Glyceraldehyde 3-phosphate + L-Glutamine <=> Pyridoxal phosphate + L-Glutamate + 3 H2O + Orthophosphate (R10089, EC 4.3.3.6). Catalysed by pyridoxal 5'-phosphate synthase pdxS subunit: pdxS (ACSAZL_07300); pyridoxal 5'-phosphate synthase pdxT subunit: pdxT (ACSAZL_07295).

Name of this pathway: Vitamin B6 metabolism - Methanosarcina mangrovi
KEGG pathway mmaj00750
Class: Metabolism > Metabolism of cofactors and vitamins

## Modules complete in this genome
Pyridoxal phosphate biosynthesis, R5P + glyceraldehyde-3P + glutamine => pyridoxal-P (M00916)
